Iron-sulfur cluster biosynthesis in Ordospora colligata OC4

Class: Cofactor biosynthesis. Proteins placed by automatic annotation (unreviewed entries).

Other members. Genes: M896_010370 (A0A0B2UN47)
